Pathway: Pyruvate metabolism - Nitrospira sp. KM1
KEGG pathway nif00620
Organism: Nitrospira sp. KM1 (Prokaryotes > Bacteria > Nitrospirota > Nitrospira)
Derived from the reference map by orthology, which does not show that the pathway is active here.
Only part of this genome's gene assignments is listed here.
Class: Metabolism > Carbohydrate metabolism

Pyruvate oxidation, pyruvate => acetyl-CoA (module M00307, complete in this genome)
(1) Pyruvate + Thiamin diphosphate => 2-(alpha-Hydroxyethyl)thiamine diphosphate. Pyruvate + Thiamin diphosphate <=> 2-(alpha-Hydroxyethyl)thiamine diphosphate + CO2 (R00014, EC 1.2.4.1). Catalysed by pyruvate dehydrogenase E1 component: pdhA (W02_35580).
(2) 2-(alpha-Hydroxyethyl)thiamine diphosphate + Enzyme N6-(lipoyl)lysine <=> [Dihydrolipoyllysine-residue acetyltransferase] S-acetyldihydrolipoyllysine + Thiamin diphosphate (R03270, EC 1.2.4.1). Catalysed by pyruvate dehydrogenase E1 component: pdhA.
(3) [Dihydrolipoyllysine-residue acetyltransferase] S-acetyldihydrolipoyllysine <=> Acetyl-CoA + Enzyme N6-(dihydrolipoyl)lysine. Acetyl-CoA + Enzyme N6-(dihydrolipoyl)lysine <=> CoA + [Dihydrolipoyllysine-residue acetyltransferase] S-acetyldihydrolipoyllysine (R02569, EC 2.3.1.12). Catalysed by pyruvate dehydrogenase E2 component (dihydrolipoyllysine-residue acetyltransferase): aceF (W02_35570).
  Alternative to steps 1-3: Pyruvate => Acetyl-CoA. Pyruvate + CoA + NAD+ <=> Acetyl-CoA + CO2 + NADH + H+ (R00209, EC 1.2.1.104). Catalysed by pyruvate dehydrogenase E1 component: pdhA; dihydrolipoyl dehydrogenase: lpd (W02_35560); pyruvate dehydrogenase E2 component (dihydrolipoyllysine-residue acetyltransferase): aceF. Alternatively: 2 Reduced ferredoxin + Acetyl-CoA + CO2 + 2 H+ <=> 2 Oxidized ferredoxin + Pyruvate + CoA (R01196, EC 1.2.7.1). Catalysed by pyruvate ferredoxin oxidoreductase alpha subunit: forA (W02_30230), porA (W02_32440); pyruvate ferredoxin oxidoreductase beta subunit: forB (W02_30190), porB (W02_32430); pyruvate ferredoxin oxidoreductase delta subunit: porE (W02_32410); pyruvate ferredoxin oxidoreductase gamma subunit: forC (W02_30200), porC (W02_32420).
(4) Enzyme N6-(dihydrolipoyl)lysine <=> Enzyme N6-(lipoyl)lysine. Enzyme N6-(dihydrolipoyl)lysine + NAD+ <=> Enzyme N6-(lipoyl)lysine + NADH + H+ (R07618, EC 1.8.1.4). Catalysed by dihydrolipoyl dehydrogenase: lpd.

CAM (Crassulacean acid metabolism), light (module M00169, complete in this genome)
(1) (S)-Malate <=> Pyruvate + CO2. (S)-Malate + NADP+ <=> Pyruvate + CO2 + NADPH + H+ (R00216, EC 1.1.1.40). Catalysed by malate dehydrogenase (oxaloacetate-decarboxylating)(NADP+): W02_09190.
(2) Pyruvate <=> Phosphoenolpyruvate. ATP + Pyruvate + Orthophosphate <=> AMP + Phosphoenolpyruvate + Diphosphate (R00206, EC 2.7.9.1). Catalysed by pyruvate, orthophosphate dikinase: ppdK (W02_11340).

Further reactions
  Acetyl phosphate <=> Acetate. ATP + Acetate <=> ADP + Acetyl phosphate (R00315, EC 2.7.2.1). Catalysed by acetate kinase: ackA (W02_11000).
  Oxaloacetate <=> (S)-Malate. (S)-Malate + NAD+ <=> Oxaloacetate + NADH + H+ (R00342, EC 1.1.1.37). Catalysed by malate dehydrogenase: mdh (W02_18110).
  Phosphoenolpyruvate => Pyruvate. ATP + Pyruvate <=> ADP + Phosphoenolpyruvate (R00200, EC 2.7.1.40). Catalysed by pyruvate kinase: pykA (W02_34170).
  Acetyl phosphate => Acetate. Acetyl phosphate + H2O <=> Acetate + Orthophosphate (R00317, EC 3.6.1.7). Catalysed by acylphosphatase: W02_35320.
  Acetate <=> Acetyl adenylate. ATP + Acetate <=> Diphosphate + Acetyl adenylate (R00316, EC 6.2.1.1). Catalysed by acetyl-CoA synthetase: acsA (W02_11260).
  Acetyl adenylate <=> Acetyl-CoA. Acetyl adenylate + CoA <=> AMP + Acetyl-CoA (R00236, EC 6.2.1.1). Catalysed by acetyl-CoA synthetase: acsA.
  Acetyl-CoA => Acetoacetyl-CoA. 2 Acetyl-CoA <=> CoA + Acetoacetyl-CoA (R00238, EC 2.3.1.9). Catalysed by acetyl-CoA C-acetyltransferase: atoB (W02_04820), thl (W02_40970).
  (S)-Malate <=> Pyruvate. (S)-Malate + NAD+ <=> Pyruvate + CO2 + NADH + H+ (R00214, EC 1.1.1.38). Catalysed by malate dehydrogenase (oxaloacetate-decarboxylating): maeA (W02_06800).
  Pyruvate => Oxaloacetate. ATP + Pyruvate + HCO3- <=> ADP + Orthophosphate + Oxaloacetate (R00344, EC 6.4.1.1). Catalysed by pyruvate carboxylase subunit A: pycA (W02_34550); pyruvate carboxylase subunit B: pycB (W02_34540).
  Pyruvate => Acetate. Pyruvate + Ubiquinone + H2O <=> Acetate + Ubiquinol + CO2 (R03145, EC 1.2.5.1). Catalysed by pyruvate dehydrogenase (quinone): ydaP (W02_31080).
  Acetyl-CoA => Malonyl-CoA. ATP + Acetyl-CoA + HCO3- <=> ADP + Orthophosphate + Malonyl-CoA (R00742, EC 6.4.1.2). Catalysed by acetyl-CoA carboxylase, biotin carboxylase subunit: accC (W02_06570); acetyl-CoA carboxylase carboxyl transferase subunit alpha: accA (W02_07250); acetyl-CoA carboxylase carboxyl transferase subunit beta: accD (W02_41620); acetyl-CoA carboxylase biotin carboxyl carrier protein: accB (W02_06580).
  Acetyl-CoA => alpha-Isopropylmalate. alpha-Isopropylmalate + CoA <=> Acetyl-CoA + 3-Methyl-2-oxobutanoic acid + H2O (R01213, EC 2.3.3.13). Catalysed by 2-isopropylmalate synthase: W02_21300, leuA (W02_32640).
  Phosphoenolpyruvate => Pyruvate. Nucleoside triphosphate + Pyruvate <=> NDP + Phosphoenolpyruvate (R02320, EC 2.7.1.40). Catalysed by pyruvate kinase: pykA.
  (S)-Malate <=> Fumarate. (S)-Malate <=> Fumarate + H2O (R01082, EC 4.2.1.2). Catalysed by fumarate hydratase, class II: fumC (W02_06720).
  Ethanol <=> Acetaldehyde. Ethanol + NADP+ <=> Acetaldehyde + NADPH + H+ (R00746, EC 1.1.1.2). Catalysed by alcohol dehydrogenase (NADP+): adhC (W02_09420).
  Acetaldehyde <=> Acetate. Acetaldehyde + NAD+ + H2O <=> Acetate + NADH + H+ (R00710, EC 1.2.1.3). Catalysed by alcohol / (R,R)-butanediol / aldehyde dehydrogenase: W02_20620.
  Ethanol <=> Acetaldehyde. Ethanol + NAD+ <=> Acetaldehyde + NADH + H+ (R00754, EC 1.1.1.1). Catalysed by alcohol dehydrogenase, propanol-preferring: adh (W02_22020); alcohol / (R,R)-butanediol / aldehyde dehydrogenase: W02_20620.
  (R)-S-Lactoylglutathione => (R)-Lactate. (R)-S-Lactoylglutathione + H2O <=> Glutathione + (R)-Lactate (R01736, EC 3.1.2.6). Catalysed by hydroxyacylglutathione hydrolase: W02_15580.
  (R)-S-Lactoylglutathione <=> Methylglyoxal. (R)-S-Lactoylglutathione <=> Glutathione + Methylglyoxal (R02530, EC 4.4.1.5). Catalysed by lactoylglutathione lyase: W02_28780.

Modules complete in this genome
  Pyruvate oxidation, pyruvate => acetyl-CoA (M00307)
  CAM (Crassulacean acid metabolism), light (M00169)
